XMP biosynthesis via de novo pathway in Corallococcus macrosporus DSM 14697

Class: Purine metabolism. Proteins placed by automatic annotation (unreviewed entries).

Sub-pathway: XMP from IMP
Step 1 of 1: IMP dehydrogenase (EC 1.1.1.205). Genes: guaB (MYMAC_003722, A0A250JYA3)
  IMP + NAD(+) + H2O = XMP + NADH + H(+) [RHEA:11708]
